Organism: Notechis scutatus. Proteins placed by automatic annotation (unreviewed entries).

Member: very-long-chain 3-oxoacyl-CoA synthase (EC 2.3.1.199). Genes: ELOVL2 (A0A6J1UCY5)
  a very-long-chain acyl-CoA + malonyl-CoA + H(+) = a very-long-chain 3-oxoacyl-CoA + CO2 + CoA [RHEA:32727]
Member: very-long-chain 3-oxoacyl-CoA synthase (EC 2.3.1.199). Genes: ELOVL5 (A0A6J1TQX0)
  a very-long-chain acyl-CoA + malonyl-CoA + H(+) = a very-long-chain 3-oxoacyl-CoA + CO2 + CoA [RHEA:32727]
  (5Z,8Z,11Z,14Z)-eicosatetraenoyl-CoA + malonyl-CoA + H(+) = (7Z,10Z,13Z,16Z)-3-oxodocosatetraenoyl-CoA + CO2 + CoA [RHEA:36475]
  (9Z)-octadecenoyl-CoA + malonyl-CoA + H(+) = 3-oxo-(11Z)-eicosenoyl-CoA + CO2 + CoA [RHEA:36511]
  (9Z,12Z,15Z)-octadecatrienoyl-CoA + malonyl-CoA + H(+) = (11Z,14Z,17Z)-3-oxoeicosatrienoyl-CoA + CO2 + CoA [RHEA:36523]
  (9Z,12Z)-octadecadienoyl-CoA + malonyl-CoA + H(+) = (11Z,14Z)-3-oxoicosa-11,14-dienoyl-CoA + CO2 + CoA [RHEA:36503]
  (11Z)-octadecenoyl-CoA + malonyl-CoA + H(+) = 3-oxo-(13Z)-eicosenoyl-CoA + CO2 + CoA [RHEA:39679]
  (6Z,9Z,12Z)-octadecatrienoyl-CoA + malonyl-CoA + H(+) = 3-oxo-(8Z,11Z,14Z)-eicosatrienoyl-CoA + CO2 + CoA [RHEA:35379]
  (9Z)-hexadecenoyl-CoA + malonyl-CoA + H(+) = 3-oxo-(11Z)-octadecenoyl-CoA + CO2 + CoA [RHEA:39675]
  (6Z,9Z,12Z,15Z)-octadecatetraenoyl-CoA + malonyl-CoA + H(+) = 3-oxo-(8Z,11Z,14Z,17Z)-eicosatetraenoyl-CoA + CO2 + CoA [RHEA:35391]
Other members. Genes: LOC113421943 (A0A6J1V532), LOC113421942 (A0A6J1V537), LOC113421941 (A0A6J1V6N2), LOC113424550 (A0A6J1VNB6), LOC113424551 (A0A6J1VQ20)

Pathway: polyunsaturated fatty acid biosynthesis (lipid metabolism) in Notechis scutatus.
